CTP biosynthesis via de novo pathway in Mycobacterium helveticum

Class: Pyrimidine metabolism. Proteins placed by automatic annotation (unreviewed entries).

Sub-pathway: UDP from UMP (UMPK route)
Step 1 of 1: UMP kinase (EC 2.7.4.22). Genes: pyrH (FPZ47_12490, A0A557XT39)
  UMP + ATP = UDP + ADP [RHEA:24400]

Sub-pathway: CTP from UDP
Step 2 of 2: CTP synthase (glutamine hydrolyzing) (EC 6.3.4.2). Genes: pyrG (FPZ47_24040, A0A557XCH5)
  UTP + L-glutamine + ATP + H2O = CTP + L-glutamate + ADP + phosphate + 2 H(+) [RHEA:26426]
  UTP + NH4(+) + ATP = CTP + ADP + phosphate + 2 H(+) [RHEA:16597]
  L-glutamine + H2O = L-glutamate + NH4(+) [RHEA:15889]
